G1/S Transition

Organism: Dictyostelium discoideum
Source: Reactome R-DDI-69206; GO: G1/S transition of mitotic cell cycle (GO:0000082)

Inferred computationally, by protein orthology, from the curated human pathway; names of forms and residue numbers follow that pathway's proteins.

Part of: Mitotic G1 phase and G1/S transition
Child pathways:
- Cyclin E associated events during G1/S transition
- E2F mediated regulation of DNA replication
- Activation of the pre-replicative complex

Participating genes (sub-pathways included) (80): DDB_G0272740, DDB_G0275983, DDB_G0277539, DDB_G0279813, DDB_G0285853, DDB_G0302543, MCM7, adrm1-1, cdc25, cdc45, cdk1, cdk7, cks1, culA, culB, culE, cycA, cycD, cycH, fpaA, fpaB-1, mcm2, mcm3, mcm4, mcm5, mcm6, mcm8, mnat1, orcA, orcB, orcC, orcD, orcE, orcF, pho2a, polA2, pola1, pole, pole2, pole3, pppA, prim2, psmA1, psmA2, psmA3, psmA4, psmA5, psmA6, psmA7, psmB2, psmB3, psmB4-1, psmB5, psmB6, psmB7, psmC1, psmC2, psmC3, psmC4, psmC5, psmC6, psmD1, psmD11, psmD12, psmD13, psmD14, psmD2, psmD3, psmD6, psmD7, psmD8-1, rblA, ubqB, ubqD, ubqF, ubqG, ubqH, ubqI, ubqJ, ubqO